Organism: Micromonospora wenchangensis. Proteins placed by automatic annotation (unreviewed entries).

Sub-pathway: L-tryptophan from chorismate
Step 1 of 5: anthranilate synthase (EC 4.1.3.27). Genes: trpE (B5D80_07675, A0A246RQX1)
  chorismate + L-glutamine = anthranilate + pyruvate + L-glutamate + H(+) [RHEA:21732]
Step 2 of 5: anthranilate phosphoribosyltransferase (EC 2.4.2.18). Genes: trpD (B5D80_15985, A0A246RL52)
  N-(5-phospho-beta-D-ribosyl)anthranilate + diphosphate = 5-phospho-alpha-D-ribose 1-diphosphate + anthranilate [RHEA:11768]
Step 3 of 5: phosphoribosylanthranilate isomerase (EC 5.3.1.24). Genes: trpF (B5D80_29675, A0A246RDR3)
  N-(5-phospho-beta-D-ribosyl)anthranilate = 1-(2-carboxyphenylamino)-1-deoxy-D-ribulose 5-phosphate [RHEA:21540]
Step 4 of 5: indole-3-glycerol-phosphate synthase (EC 4.1.1.48). Genes: trpC (B5D80_07690, A0A246RS68)
  1-(2-carboxyphenylamino)-1-deoxy-D-ribulose 5-phosphate + H(+) = (1S,2R)-1-C-(indol-3-yl)glycerol 3-phosphate + CO2 + H2O [RHEA:23476]
Step 5 of 5: tryptophan synthase (EC 4.2.1.20). Genes: trpB (B5D80_07695, A0A246RQH5), trpA (B5D80_07700, A0A246RQI1)
  (1S,2R)-1-C-(indol-3-yl)glycerol 3-phosphate + L-serine = D-glyceraldehyde 3-phosphate + L-tryptophan + H2O [RHEA:10532]

Pathway: L-tryptophan biosynthesis (amino-acid biosynthesis) in Micromonospora wenchangensis.
